Glycolysis in Deinococcus maricopensis DSM 21211

Class: Carbohydrate degradation. Proteins placed by automatic annotation (unreviewed entries).

Sub-pathway: D-glyceraldehyde 3-phosphate and glycerone phosphate from D-glucose
Step 2 of 4: glucose-6-phosphate isomerase (EC 5.3.1.9). Genes: pgi (Deima_2445, E8UAJ1)
  alpha-D-glucose 6-phosphate = beta-D-fructose 6-phosphate [RHEA:11816]
Step 3 of 4: 6-phosphofructokinase (EC 2.7.1.11). Genes: pfkA (Deima_0485, E8U506)
  beta-D-fructose 6-phosphate + ATP = beta-D-fructose 1,6-bisphosphate + ADP + H(+) [RHEA:16109]

Sub-pathway: D-glyceraldehyde 3-phosphate from glycerone phosphate
Step 1 of 1: triose-phosphate isomerase (EC 5.3.1.1). Genes: tpiA (Deima_1818, E8U8S7)
  D-glyceraldehyde 3-phosphate = dihydroxyacetone phosphate [RHEA:18585]

Sub-pathway: pyruvate from D-glyceraldehyde 3-phosphate
Step 2 of 5: phosphoglycerate kinase (EC 2.7.2.3). Genes: pgk (Deima_1819, E8U8S8)
  (2R)-3-phosphoglycerate + ATP = (2R)-3-phospho-glyceroyl phosphate + ADP [RHEA:14801]
Step 3 of 5: phosphoglycerate mutase (2,3-diphosphoglycerate-dependent) (EC 5.4.2.11); phosphoglycerate mutase (2,3-diphosphoglycerate-independent) (EC 5.4.2.12). Genes: apgM (Deima_0057, E8U2Y3)
  (2R)-2-phosphoglycerate = (2R)-3-phosphoglycerate [RHEA:15901]
Step 4 of 5: phosphopyruvate hydratase (EC 4.2.1.11). Genes: eno (Deima_0003, E8U3X3)
  (2R)-2-phosphoglycerate = phosphoenolpyruvate + H2O [RHEA:10164]
Step 5 of 5: pyruvate kinase (EC 2.7.1.40). Genes: Deima_0004 (E8U3X4)
  pyruvate + ATP = phosphoenolpyruvate + ADP + H(+) [RHEA:18157]
